One subsystem of 9913 (GEMsforTrophicLevels), a genome-scale metabolic model of Bos taurus: 35 reactions and 42 genes.

- linoleate + O2 -> 9(S)-HPODE in the cytosol. HMR_2437, no gene assigned.
- 9(S)-HPODE + H+ + NADPH <-> 9-hydroxyoctadecadienoate + H2O + NADP+ in the cytosol. HMR_2438 (EC 1.14.99.1), encoded by PTGS1 or PTGS2.
- linoleate + O2 -> 11-HpODE in the cytosol. HMR_2439 (EC 1.13.11.45), no gene assigned. PMID 11686005.
- linoleate + O2 -> 13(S)-HPODE in the cytosol. Linoleate 13S-Lipoxygenase (EC 1.13.11.12, 1.13.11.33), encoded by ALOX15B or ALOX15.
- 13(S)-HPODE + H+ + NADPH -> 13(S)-HODE + H2O + NADP+ in the cytosol. HMR_2441 (EC 1.11.1.9), encoded by PRDX6 or ENSBTAG00000012023 or GPX7 or GPX8 or ENSBTAG00000031464 or GPX3 or ENSBTAG00000049252 or ENSBTAG00000050752 or GPX4 or GPX1.
- 13(S)-HPODE + H2O <-> 4-hydroperoxy-2-nonenal + nonanoic acid in the cytosol. HMR_2442, no gene assigned. PMID 11408659, 11686005.
- 4-hydroperoxy-2-nonenal <-> 4-oxo-2-nonenal + H2O in the cytosol. HMR_2453, no gene assigned. PMID 11408659, 11686005.
- 1-hydroperoxy-8-carboxyoctyl-3,4-epoxynon-(2E)-enyl-ether <-> 4-oxo-2-nonenal + azelaic acid + 3 H+ in the cytosol. HMR_2451, no gene assigned. PMID 11686005, 11408659.
- 1-hydroperoxy-8-carboxyoctyl-3,4-epoxynon-(2E)-enyl-ether <-> 3,4-epoxynonanal + azelaic acid + H+ in the cytosol. HMR_2452, no gene assigned. PMID 11686005, 11408659.
- 3,4-epoxynonanal <-> 4-hydroxy-2-nonenal in the cytosol. HMR_2454, no gene assigned. PMID 11686005, 11408659.
- 13(S)-HPODE + ferricytochrome C + H+ <-> 13-oxy-radical-octadecadienoate + ferrocytochrome C + H2O in the cytosol. HMR_2443, no gene assigned.
- 13-oxo-(9Z,11E)-tridecadienoate + pentyl radical <-> 13-oxy-radical-octadecadienoate in the cytosol. HMR_2444, no gene assigned. PMID 11742529.
- 12,13-epoxylinoleic acid-radical <-> 13-oxy-radical-octadecadienoate in the cytosol. HMR_2445, no gene assigned. PMID 11742529.
- 12,13-epoxy-9-alkoxy-(10E)-octadecenoate + ferricytochrome C + H2O <-> 12,13-epoxy-9-hydroperoxy-(10E)-octadecenoate + ferrocytochrome C + H+ in the cytosol. HMR_2447, no gene assigned.
- 12,13-epoxy-9-hydroperoxy-(10E)-octadecenoate + monodehydroascorbate <-> 12,13-epoxylinoleic acid-radical + ascorbate + O2 in the cytosol. HMR_2446, no gene assigned. PMID 11742529.
- H+ + linoleate + NADPH + O2 -> 9(10)-EpOME + H2O + NADP+ in the cytosol. HMR_2455 (EC 1.14.14.1), encoded by CYP1A2 or CYP1A1 or CYP2B6 or CYP1B1 or CYP4B1 or CYP2U1 or CYP19A1 or CYP4X1 or CYP2S1 or ENSBTAG00000018365 or CYP2D43 or CYP2D6 or CYP2F1 or CYP2A13 or CYP3A28 or CYP2J30 or ENSBTAG00000051542 or ENSBTAG00000051904 or ENSBTAG00000052665 or ENSBTAG00000053645 or ENSBTAG00000053766 or ENSBTAG00000054260.
- 9(10)-EpOME + H2O <-> 9,10-hydroxyoctadec-12(Z)-enoate in the cytosol. HMR_2459 (EC 3.3.2.9, 3.3.2.10), encoded by EPHX1 or EPHX2. PMID 10933884.
- 9,10-hydroxyoctadec-12(Z)-enoate + UDP-glucuronate <-> 9-hydroxy-10-O-D-glucuronoside-(12Z)-octadecenoate + H+ + UDP in the cytosol. HMR_2461 (EC 2.4.1.17), encoded by UGT3A2 or UGT2A1 or ENSBTAG00000026181 or LOC525484. PMID 10933884.
- 10-hydroxy-octadec-(12Z)-enoate-9-beta-D-glucuronide + H+ + UDP <-> 9,10-hydroxyoctadec-12(Z)-enoate + UDP-glucuronate in the cytosol. HMR_2463 (EC 2.4.1.17), encoded by UGT3A2 or UGT2A1 or ENSBTAG00000026181 or LOC525484. PMID 10933884.
- 12,13-hydroxyoctadec-9(z)-enoate + UDP-glucuronate <-> 12-hydroxy-13-O-D-glucuronoside-octadec-(9Z)-enoate + H+ + UDP in the cytosol. HMR_2467 (EC 2.4.1.17), encoded by UGT3A2 or UGT2A1 or ENSBTAG00000026181 or LOC525484. PMID 10933884.
- 12,13-hydroxyoctadec-9(z)-enoate + UDP-glucuronate <-> 12-O-D-glucuronoside-13-hydroxyoctadec-(9Z)-enoate + H+ + UDP in the cytosol. HMR_2469 (EC 2.4.1.17), encoded by UGT3A2 or UGT2A1 or ENSBTAG00000026181 or LOC525484. PMID 10933884.
- H+ + linoleate + NADPH + O2 -> 9(10)-EpOME + H2O + NADP+ in the endoplasmic reticulum. HMR_2456 (EC 1.14.14.1), encoded by CYP1A2 or CYP1A1 or CYP2B6 or CYP1B1 or CYP4B1 or CYP2U1 or CYP19A1 or CYP4X1 or CYP2S1 or ENSBTAG00000018365 or CYP2D43 or CYP2D6 or CYP2F1 or CYP2A13 or CYP3A28 or CYP2J30 or ENSBTAG00000051542 or ENSBTAG00000051904 or ENSBTAG00000052665 or ENSBTAG00000053645 or ENSBTAG00000053766 or ENSBTAG00000054260.
- 9(10)-EpOME + H2O <-> 9,10-hydroxyoctadec-12(Z)-enoate in the endoplasmic reticulum. HMR_2460 (EC 3.3.2.9, 3.3.2.10), encoded by EPHX1 or EPHX2. PMID 10933884.
- 9,10-hydroxyoctadec-12(Z)-enoate + UDP-glucuronate -> 9-hydroxy-10-O-D-glucuronoside-(12Z)-octadecenoate + H+ + UDP in the endoplasmic reticulum. HMR_2462 (EC 2.4.1.17), encoded by UGT3A2 or UGT2A1 or ENSBTAG00000026181 or LOC525484. PMID 10933884.
- 9,10-hydroxyoctadec-12(Z)-enoate + UDP-glucuronate -> 10-hydroxy-octadec-(12Z)-enoate-9-beta-D-glucuronide + H+ + UDP in the endoplasmic reticulum. HMR_2464 (EC 2.4.1.17), encoded by UGT3A2 or UGT2A1 or ENSBTAG00000026181 or LOC525484. PMID 10933884.
- H+ + linoleate + NADPH + O2 -> 12(13)-EpOME + H2O + NADP+ in the cytosol. Unspecific Monooxygenase (EC 1.14.14.1), encoded by CYP1A2 or CYP1A1 or CYP2B6 or CYP1B1 or CYP4B1 or CYP2U1 or CYP19A1 or CYP4X1 or CYP2S1 or ENSBTAG00000018365 or CYP2D43 or CYP2D6 or CYP2F1 or CYP2A13 or CYP3A28 or CYP2J30 or ENSBTAG00000051542 or ENSBTAG00000051904 or ENSBTAG00000052665 or ENSBTAG00000053645 or ENSBTAG00000053766 or ENSBTAG00000054260.
- 12(13)-EpOME + H2O <-> 12,13-hydroxyoctadec-9(z)-enoate in the cytosol. HMR_2465 (EC 3.3.2.9, 3.3.2.10), encoded by EPHX1 or EPHX2. PMID 10933884.
- H+ + linoleate + NADPH + O2 -> 12(13)-EpOME + H2O + NADP+ in the endoplasmic reticulum. HMR_2458 (EC 1.14.14.1), encoded by CYP1A2 or CYP1A1 or CYP2B6 or CYP1B1 or CYP4B1 or CYP2U1 or CYP19A1 or CYP4X1 or CYP2S1 or ENSBTAG00000018365 or CYP2D43 or CYP2D6 or CYP2F1 or CYP2A13 or CYP3A28 or CYP2J30 or ENSBTAG00000051542 or ENSBTAG00000051904 or ENSBTAG00000052665 or ENSBTAG00000053645 or ENSBTAG00000053766 or ENSBTAG00000054260.
- 12(13)-EpOME + H2O <-> 12,13-hydroxyoctadec-9(z)-enoate in the endoplasmic reticulum. HMR_2466 (EC 3.3.2.9, 3.3.2.10), encoded by EPHX1 or EPHX2. PMID 10933884.
- 12,13-hydroxyoctadec-9(z)-enoate + UDP-glucuronate -> 12-hydroxy-13-O-D-glucuronoside-octadec-(9Z)-enoate + H+ + UDP in the endoplasmic reticulum. HMR_2468 (EC 2.4.1.17), encoded by UGT3A2 or UGT2A1 or ENSBTAG00000026181 or LOC525484. PMID 10933884.
- 12,13-hydroxyoctadec-9(z)-enoate + UDP-glucuronate -> 12-O-D-glucuronoside-13-hydroxyoctadec-(9Z)-enoate + H+ + UDP in the endoplasmic reticulum. HMR_2470 (EC 2.4.1.17), encoded by UGT3A2 or UGT2A1 or ENSBTAG00000026181 or LOC525484. PMID 10933884.
- 12,13-epoxy-9-alkoxy-(10E)-octadecenoate + H+ <-> octanoate radical + trans-4,5-epoxy-(2E)-decenal in the cytosol. HMR_2448, no gene assigned. PMID 11742529.
- 12,13-epoxy-9-alkoxy-(10E)-octadecenoate + H2O -> 9,10-12,13-diepoxy-octadecanoate + hydroxide in the cytosol. HMR_2449, no gene assigned. PMID 11686005, 11408659.
- 9,10-12,13-diepoxy-octadecanoate + O2 -> 1-hydroperoxy-8-carboxyoctyl-3,4-epoxynon-(2E)-enyl-ether in the cytosol. HMR_2450, no gene assigned. PMID 11686005, 11408659.
- 9,10-12,13-diepoxy-octadecanoate -> 12,13-epoxy-9-alkoxy-(10E)-octadecenoate + H+ in the cytosol. RE3410C (EC 4.2.1.17), no gene assigned. PMID 11408659, 11686005.

Subsystem: Linoleate metabolism